Clusters of the STRING functional association network
Organism: Malassezia vespertilionis

Mixed, incl. SUMOylation of nuclear envelope proteins, and Ran binding protein RanBP1-like: CPA1-2 (Peptidyl-prolyl cis-trans isomerase); UBC9 (Ubc9p); MVES_002097 (Uncharacterized protein); MVES_001107 (RanBD1 domain-containing protein); GSP1 (GTP-binding nuclear protein); MVES_000614 (Uncharacterized protein)
Mixed, incl. Protein dephosphorylation, and Regulation of transcription involved in G1/S transition of mitotic cell cycle: MVES_003774 (Uncharacterized protein); SWI6 (Swi6p); SCS2 (Scs2p); MVES_003176 (Uncharacterized protein); FUR1 (Fur1p); MVES_003325 (NodB homology domain-containing protein); MVES_003253 (Uncharacterized protein); RIM11 (Rim11p); MVES_003021 (Uncharacterized protein); MVES_002995 (Protein phosphatase); MVES_002848 (Uncharacterized protein); MVES_002734 (Tyrosine-protein phosphatase domain-containing protein); MVES_002909 (PH domain-containing protein); MVES_002957 (Uncharacterized protein); MVES_002585 (Uncharacterized protein); MVES_002224 (Uncharacterized protein); MVES_002220 (Mitogen-activated protein kinase); MVES_001987 (Barwin domain-containing protein); MVES_002275 (Uncharacterized protein); MVES_002294 (NodB homology domain-containing protein); MVES_002273 (Uncharacterized protein); MVES_002031 (Uncharacterized protein); MVES_001552 (PPM-type phosphatase domain-containing protein); MVES_001529 (Uncharacterized protein); MVES_001853 (Uncharacterized protein); MVES_001664 (Uncharacterized protein); MVES_000941 (C3H1-type domain-containing protein); MVES_001143 (Peptidase S53 domain-containing protein); MVES_001049 (Uncharacterized protein); MVES_001019 (Uncharacterized protein); MVES_000764 (PPM-type phosphatase domain-containing protein); MVES_000792 (Uncharacterized protein); MVES_001112 (Uncharacterized protein); MVES_000958 (Uncharacterized protein); MVES_001173 (Uncharacterized protein); MVES_000305 (Helicase ATP-binding domain-containing protein); MVES_000202 (Uncharacterized protein); MVES_000069 (Uncharacterized protein); MVES_000325 (DUF2470 domain-containing protein); MVES_000161 (Uncharacterized protein)
Mixed, incl. Cupredoxin, and Peroxisome biogenesis factor 2/10: MVES_003769 (Uncharacterized protein); AIM6 (Aim6p); PEX2 (Pex2p); MVES_000730 (Uncharacterized protein); MVES_000597 (Protein arginine methyltransferase NDUFAF7)
Mostly uncharacterized, incl. Regulation of transcription involved in G1/S transition of mitotic cell cycle, and NodB homology domain: SWI6 (Swi6p); MVES_003176 (Uncharacterized protein); FUR1 (Fur1p); MVES_003325 (NodB homology domain-containing protein); MVES_003253 (Uncharacterized protein); RIM11 (Rim11p); MVES_002848 (Uncharacterized protein); MVES_002734 (Tyrosine-protein phosphatase domain-containing protein); MVES_002585 (Uncharacterized protein); MVES_002220 (Mitogen-activated protein kinase); MVES_001987 (Barwin domain-containing protein); MVES_002275 (Uncharacterized protein); MVES_002294 (NodB homology domain-containing protein); MVES_002031 (Uncharacterized protein); MVES_001853 (Uncharacterized protein); MVES_001664 (Uncharacterized protein); MVES_000941 (C3H1-type domain-containing protein); MVES_001143 (Peptidase S53 domain-containing protein); MVES_001049 (Uncharacterized protein); MVES_001019 (Uncharacterized protein); MVES_000792 (Uncharacterized protein); MVES_001112 (Uncharacterized protein); MVES_000958 (Uncharacterized protein); MVES_000305 (Helicase ATP-binding domain-containing protein); MVES_000202 (Uncharacterized protein); MVES_000069 (Uncharacterized protein); MVES_000325 (DUF2470 domain-containing protein)
Mixed, incl. SAGA-type complex, and Beta-glucanase activity: GCN5 (Gcn5p); SPT8 (Spt8p); MVES_003679 (Uncharacterized protein); MVES_003694 (Uncharacterized protein); MVES_003419 (SCA7 domain-containing protein); NGG1 (Ngg1p); MVES_002813 (USP domain-containing protein); MVES_002927 (Uncharacterized protein); MVES_002944 (CoA_binding domain-containing protein); SPT3 (Spt3p); MVES_002702 (Uncharacterized protein); MVES_002604 (BTB domain-containing protein); ADA2 (Transcriptional adapter 2); SUS1 (Transcription and mRNA export factor SUS1); MVES_002050 (Arrestin_N domain-containing protein); MVES_001917 (Uncharacterized protein); MVES_001720 (GH16 domain-containing protein); MVES_001729 (Uncharacterized protein); MVES_000911 (PH domain-containing protein); MVES_000914 (Uncharacterized protein); MVES_000686 (Uncharacterized protein); MVES_000269 (GH16 domain-containing protein); MVES_000648 (Uncharacterized protein); PDE1 (Pde1p); SPT7 (Spt7p)
SAGA-type complex, and Collagen chain trimerization: GCN5 (Gcn5p); SPT8 (Spt8p); MVES_003694 (Uncharacterized protein); MVES_003419 (SCA7 domain-containing protein); NGG1 (Ngg1p); MVES_002813 (USP domain-containing protein); MVES_002927 (Uncharacterized protein); SPT3 (Spt3p); MVES_002702 (Uncharacterized protein); ADA2 (Transcriptional adapter 2); SUS1 (Transcription and mRNA export factor SUS1); MVES_001917 (Uncharacterized protein); MVES_001729 (Uncharacterized protein); MVES_000914 (Uncharacterized protein); SPT7 (Spt7p)
SAGA-type complex: GCN5 (Gcn5p); SPT8 (Spt8p); MVES_003419 (SCA7 domain-containing protein); NGG1 (Ngg1p); MVES_002813 (USP domain-containing protein); SPT3 (Spt3p); MVES_002702 (Uncharacterized protein); ADA2 (Transcriptional adapter 2); SUS1 (Transcription and mRNA export factor SUS1); SPT7 (Spt7p)
SAGA-type complex: GCN5 (Gcn5p); NGG1 (Ngg1p); SPT3 (Spt3p); MVES_002702 (Uncharacterized protein); ADA2 (Transcriptional adapter 2)
Mixed, incl. NodB homology domain, and Protein tyrosine phosphatase activity: FUR1 (Fur1p); MVES_003325 (NodB homology domain-containing protein); RIM11 (Rim11p); MVES_002734 (Tyrosine-protein phosphatase domain-containing protein); MVES_002585 (Uncharacterized protein); MVES_002220 (Mitogen-activated protein kinase); MVES_002275 (Uncharacterized protein); MVES_002294 (NodB homology domain-containing protein); MVES_001853 (Uncharacterized protein); MVES_000941 (C3H1-type domain-containing protein); MVES_001143 (Peptidase S53 domain-containing protein); MVES_001049 (Uncharacterized protein); MVES_001112 (Uncharacterized protein); MVES_000958 (Uncharacterized protein); MVES_000202 (Uncharacterized protein); MVES_000069 (Uncharacterized protein)
Mixed, incl. Beta-glucanase activity, and Arrestin-like, N-terminal: MVES_003679 (Uncharacterized protein); MVES_002944 (CoA_binding domain-containing protein); MVES_002050 (Arrestin_N domain-containing protein); MVES_001720 (GH16 domain-containing protein); MVES_000911 (PH domain-containing protein); MVES_000269 (GH16 domain-containing protein)
Mixed, incl. NodB homology domain, and Protein tyrosine phosphatase activity: FUR1 (Fur1p); MVES_003325 (NodB homology domain-containing protein); RIM11 (Rim11p); MVES_002734 (Tyrosine-protein phosphatase domain-containing protein); MVES_002585 (Uncharacterized protein); MVES_002220 (Mitogen-activated protein kinase); MVES_002275 (Uncharacterized protein); MVES_002294 (NodB homology domain-containing protein); MVES_001049 (Uncharacterized protein); MVES_000202 (Uncharacterized protein); MVES_000069 (Uncharacterized protein)
RNA Polymerase II Pre-transcription Events, and Nitroreductase: MVES_003760 (Nitroreductase domain-containing protein); MVES_003761 (Nitroreductase domain-containing protein); MVES_003759 (Nitroreductase domain-containing protein); MVES_003646 (Uncharacterized protein); RPB6 (Rpb6p); MVES_003411 (Uncharacterized protein); POB3 (Pob3p); CTK1 (Ctk1p); MVES_003456 (Uncharacterized protein); CEG1 (Ceg1p); CDC73 (Cdc73p); MVES_002777 (Uncharacterized protein); MVES_003004 (Plus3 domain-containing protein); TAF9 (Taf9p); TAF12 (Taf12p); BUR1 (Bur1p); RPB11 (Rpb11p); MVES_002837 (CID domain-containing protein); MVES_002891 (Uncharacterized protein); SPT6 (Spt6p); MVES_002409 (TAFII28 domain-containing protein); MVES_002581 (Uncharacterized protein); RPB10 (Rpb10p); MVES_002193 (Uncharacterized protein); FCP1 (RNA polymerase II subunit A C-terminal domain phosphatase); MVES_001862 (Uncharacterized protein); SPT4 (Spt4p); RPB3 (Rpb3p); MVES_002010 (TAF4 domain-containing protein); MVES_001950 (Uncharacterized protein); MVES_002205 (Uncharacterized protein); MVES_001542 (Uncharacterized protein); MVES_001615 (HTH TFE/IIEalpha-type domain-containing protein); MVES_001803 (Uncharacterized protein); MVES_001430 (Uncharacterized protein); MVES_001734 (TFIIE beta domain-containing protein); KIN28 (Kin28p); TFB4 (Tfb4p); CHL1 (Chl1p); SUA7 (Sua7p); IWS1 (Iws1p); MVES_001230 (Helicase ATP-binding domain-containing protein); RPB7 (Rpb7p); RPB1 (DNA-directed RNA polymerase subunit); MVES_000988 (TAFII55_N domain-containing protein); SPT5 (Transcription elongation factor SPT5); TFB1 (Tfb1p); MVES_000226 (t-SNARE coiled-coil homology domain-containing protein); TAF10 (Taf10p); RPB4 (Rpb4p); TAF5 (Taf5p); ABD1 (mRNA cap guanine-N7 methyltransferase); MVES_000471 (Usp domain-containing protein); RPB9 (Rpb9p); SPT16 (Spt16p); MVES_000292 (Cyclin N-terminal domain-containing protein); MVES_000601 (Uncharacterized protein); MVES_000514 (RRM domain-containing protein); RPB2 (DNA-directed RNA polymerase subunit beta); TFB3 (Tfb3p)
RNA Polymerase II Pre-transcription Events: MVES_003760 (Nitroreductase domain-containing protein); MVES_003761 (Nitroreductase domain-containing protein); MVES_003759 (Nitroreductase domain-containing protein); MVES_003646 (Uncharacterized protein); RPB6 (Rpb6p); MVES_003411 (Uncharacterized protein); POB3 (Pob3p); MVES_003456 (Uncharacterized protein); CEG1 (Ceg1p); CDC73 (Cdc73p); MVES_002777 (Uncharacterized protein); MVES_003004 (Plus3 domain-containing protein); TAF9 (Taf9p); TAF12 (Taf12p); RPB11 (Rpb11p); MVES_002891 (Uncharacterized protein); SPT6 (Spt6p); MVES_002409 (TAFII28 domain-containing protein); MVES_002581 (Uncharacterized protein); RPB10 (Rpb10p); FCP1 (RNA polymerase II subunit A C-terminal domain phosphatase); MVES_001862 (Uncharacterized protein); SPT4 (Spt4p); RPB3 (Rpb3p); MVES_002010 (TAF4 domain-containing protein); MVES_001950 (Uncharacterized protein); MVES_002205 (Uncharacterized protein); MVES_001542 (Uncharacterized protein); MVES_001615 (HTH TFE/IIEalpha-type domain-containing protein); MVES_001803 (Uncharacterized protein); MVES_001430 (Uncharacterized protein); MVES_001734 (TFIIE beta domain-containing protein); KIN28 (Kin28p); TFB4 (Tfb4p); CHL1 (Chl1p); SUA7 (Sua7p); IWS1 (Iws1p); MVES_001230 (Helicase ATP-binding domain-containing protein); RPB7 (Rpb7p); RPB1 (DNA-directed RNA polymerase subunit); MVES_000988 (TAFII55_N domain-containing protein); SPT5 (Transcription elongation factor SPT5); TFB1 (Tfb1p); MVES_000226 (t-SNARE coiled-coil homology domain-containing protein); TAF10 (Taf10p); RPB4 (Rpb4p); TAF5 (Taf5p); ABD1 (mRNA cap guanine-N7 methyltransferase); MVES_000471 (Usp domain-containing protein); RPB9 (Rpb9p); SPT16 (Spt16p); MVES_000601 (Uncharacterized protein); RPB2 (DNA-directed RNA polymerase subunit beta); TFB3 (Tfb3p)
RNA Polymerase II Transcription Elongation, and FACT complex: MVES_003760 (Nitroreductase domain-containing protein); MVES_003761 (Nitroreductase domain-containing protein); MVES_003646 (Uncharacterized protein); RPB6 (Rpb6p); MVES_003411 (Uncharacterized protein); POB3 (Pob3p); MVES_003456 (Uncharacterized protein); CEG1 (Ceg1p); CDC73 (Cdc73p); MVES_003004 (Plus3 domain-containing protein); RPB11 (Rpb11p); SPT6 (Spt6p); RPB10 (Rpb10p); FCP1 (RNA polymerase II subunit A C-terminal domain phosphatase); SPT4 (Spt4p); RPB3 (Rpb3p); MVES_002205 (Uncharacterized protein); IWS1 (Iws1p); RPB7 (Rpb7p); RPB1 (DNA-directed RNA polymerase subunit); SPT5 (Transcription elongation factor SPT5); RPB4 (Rpb4p); ABD1 (mRNA cap guanine-N7 methyltransferase); MVES_000471 (Usp domain-containing protein); RPB9 (Rpb9p); SPT16 (Spt16p); MVES_000601 (Uncharacterized protein); RPB2 (DNA-directed RNA polymerase subunit beta)
RNA Polymerase II Transcription Elongation: MVES_003761 (Nitroreductase domain-containing protein); RPB6 (Rpb6p); MVES_003411 (Uncharacterized protein); POB3 (Pob3p); MVES_003456 (Uncharacterized protein); CDC73 (Cdc73p); MVES_003004 (Plus3 domain-containing protein); RPB11 (Rpb11p); SPT6 (Spt6p); RPB10 (Rpb10p); FCP1 (RNA polymerase II subunit A C-terminal domain phosphatase); SPT4 (Spt4p); RPB3 (Rpb3p); MVES_002205 (Uncharacterized protein); IWS1 (Iws1p); RPB7 (Rpb7p); RPB1 (DNA-directed RNA polymerase subunit); SPT5 (Transcription elongation factor SPT5); RPB4 (Rpb4p); RPB9 (Rpb9p); SPT16 (Spt16p); MVES_000601 (Uncharacterized protein); RPB2 (DNA-directed RNA polymerase subunit beta)
RNA Polymerase II Transcription Elongation: RPB6 (Rpb6p); POB3 (Pob3p); MVES_003456 (Uncharacterized protein); CDC73 (Cdc73p); MVES_003004 (Plus3 domain-containing protein); RPB11 (Rpb11p); RPB10 (Rpb10p); SPT4 (Spt4p); RPB3 (Rpb3p); MVES_002205 (Uncharacterized protein); RPB7 (Rpb7p); RPB1 (DNA-directed RNA polymerase subunit); SPT5 (Transcription elongation factor SPT5); RPB4 (Rpb4p); RPB9 (Rpb9p); SPT16 (Spt16p); MVES_000601 (Uncharacterized protein); RPB2 (DNA-directed RNA polymerase subunit beta)
RNA polymerase II, core complex: RPB6 (Rpb6p); RPB11 (Rpb11p); RPB10 (Rpb10p); RPB3 (Rpb3p); RPB7 (Rpb7p); RPB1 (DNA-directed RNA polymerase subunit); RPB4 (Rpb4p); RPB9 (Rpb9p); RPB2 (DNA-directed RNA polymerase subunit beta)
Mixed, incl. UMP salvage, and Tyrosine-specific protein phosphatase, PTPase domain: FUR1 (Fur1p); RIM11 (Rim11p); MVES_002734 (Tyrosine-protein phosphatase domain-containing protein); MVES_002220 (Mitogen-activated protein kinase); MVES_001049 (Uncharacterized protein)
Cdc73/Paf1 complex, and FACT complex: POB3 (Pob3p); MVES_003456 (Uncharacterized protein); CDC73 (Cdc73p); MVES_003004 (Plus3 domain-containing protein); MVES_002205 (Uncharacterized protein); SPT16 (Spt16p); MVES_000601 (Uncharacterized protein)
Basal transcription factors: MVES_002777 (Uncharacterized protein); TAF9 (Taf9p); TAF12 (Taf12p); MVES_002891 (Uncharacterized protein); MVES_002409 (TAFII28 domain-containing protein); MVES_002581 (Uncharacterized protein); MVES_001862 (Uncharacterized protein); MVES_002010 (TAF4 domain-containing protein); MVES_001950 (Uncharacterized protein); MVES_001542 (Uncharacterized protein); MVES_001615 (HTH TFE/IIEalpha-type domain-containing protein); MVES_001803 (Uncharacterized protein); MVES_001430 (Uncharacterized protein); MVES_001734 (TFIIE beta domain-containing protein); KIN28 (Kin28p); TFB4 (Tfb4p); SUA7 (Sua7p); MVES_001230 (Helicase ATP-binding domain-containing protein); MVES_000988 (TAFII55_N domain-containing protein); TFB1 (Tfb1p); MVES_000226 (t-SNARE coiled-coil homology domain-containing protein); TAF10 (Taf10p); TAF5 (Taf5p); TFB3 (Tfb3p)
Transcription factor TFIID complex: MVES_002777 (Uncharacterized protein); TAF9 (Taf9p); TAF12 (Taf12p); MVES_002891 (Uncharacterized protein); MVES_002409 (TAFII28 domain-containing protein); MVES_001862 (Uncharacterized protein); MVES_002010 (TAF4 domain-containing protein); MVES_001950 (Uncharacterized protein); MVES_001803 (Uncharacterized protein); MVES_000988 (TAFII55_N domain-containing protein); MVES_000226 (t-SNARE coiled-coil homology domain-containing protein); TAF10 (Taf10p); TAF5 (Taf5p)
Transcription factor TFIID complex: MVES_002777 (Uncharacterized protein); TAF9 (Taf9p); TAF12 (Taf12p); MVES_002891 (Uncharacterized protein); MVES_002010 (TAF4 domain-containing protein); MVES_001950 (Uncharacterized protein); MVES_000226 (t-SNARE coiled-coil homology domain-containing protein); TAF10 (Taf10p)
Transcription factor TFIIH holo complex, and Transcription factor TFIIF complex: MVES_002581 (Uncharacterized protein); MVES_001542 (Uncharacterized protein); MVES_001615 (HTH TFE/IIEalpha-type domain-containing protein); MVES_001430 (Uncharacterized protein); MVES_001734 (TFIIE beta domain-containing protein); KIN28 (Kin28p); TFB4 (Tfb4p); SUA7 (Sua7p); MVES_001230 (Helicase ATP-binding domain-containing protein); TFB1 (Tfb1p); TFB3 (Tfb3p)
Transcription factor TFIIH core complex, and Transcription factor TFIIE complex: MVES_001615 (HTH TFE/IIEalpha-type domain-containing protein); MVES_001430 (Uncharacterized protein); MVES_001734 (TFIIE beta domain-containing protein); TFB4 (Tfb4p); MVES_001230 (Helicase ATP-binding domain-containing protein); TFB1 (Tfb1p)
cyclin/CDK positive transcription elongation factor complex, and RNA polymerase II CTD heptapeptide repeat kinase activity: CTK1 (Ctk1p); BUR1 (Bur1p); MVES_002837 (CID domain-containing protein); MVES_002193 (Uncharacterized protein); MVES_000292 (Cyclin N-terminal domain-containing protein)
RNA Polymerase III Transcription, and RNA polymerase I complex: MVES_003713 (DNA-directed RNA polymerase subunit); MVES_003641 (DNA-directed RNA polymerase III subunit); MVES_003357 (TFIIS-type domain-containing protein); MVES_003406 (Uncharacterized protein); RPC25 (Rpc25p); RPC40 (Rpc40p); MVES_002857 (RNA_pol_L_2 domain-containing protein); RET1 (DNA-directed RNA polymerase subunit beta); BRF1 (Brf1p); RPC34 (Rpc34p); MVES_002587 (DNA-directed RNA polymerase subunit); BDP1 (Bdp1p); MVES_001976 (Uncharacterized protein); MVES_001857 (Uncharacterized protein); RPC82 (RNA polymerase III subunit C3); RPA49 (Rpa49p); MVES_001606 (Uncharacterized protein); MVES_001495 (DNA-directed RNA polymerase subunit beta); RPB5 (Rpb5p); SPT15 (Spt15p); MVES_000949 (Uncharacterized protein); MVES_001059 (Uncharacterized protein); TFC4 (Tfc4p); MVES_001136 (RPOL4c domain-containing protein); MVES_000987 (Uncharacterized protein); TFC1 (Tfc1p); MVES_000951 (Uncharacterized protein); RPB8 (DNA-directed RNA polymerases I, II, and III subunit RPABC3); MVES_000142 (Uncharacterized protein)
RNA Polymerase III Transcription, and RNA polymerase I complex: MVES_003713 (DNA-directed RNA polymerase subunit); MVES_003641 (DNA-directed RNA polymerase III subunit); MVES_003357 (TFIIS-type domain-containing protein); MVES_003406 (Uncharacterized protein); RPC25 (Rpc25p); RPC40 (Rpc40p); MVES_002857 (RNA_pol_L_2 domain-containing protein); RET1 (DNA-directed RNA polymerase subunit beta); BRF1 (Brf1p); RPC34 (Rpc34p); MVES_002587 (DNA-directed RNA polymerase subunit); BDP1 (Bdp1p); RPC82 (RNA polymerase III subunit C3); RPA49 (Rpa49p); MVES_001495 (DNA-directed RNA polymerase subunit beta); RPB5 (Rpb5p); SPT15 (Spt15p); MVES_000949 (Uncharacterized protein); MVES_001136 (RPOL4c domain-containing protein); MVES_000987 (Uncharacterized protein); MVES_000951 (Uncharacterized protein); RPB8 (DNA-directed RNA polymerases I, II, and III subunit RPABC3); MVES_000142 (Uncharacterized protein)
RNA polymerase III complex: MVES_003641 (DNA-directed RNA polymerase III subunit); MVES_003357 (TFIIS-type domain-containing protein); RPC25 (Rpc25p); RPC40 (Rpc40p); RET1 (DNA-directed RNA polymerase subunit beta); RPC34 (Rpc34p); MVES_002587 (DNA-directed RNA polymerase subunit); RPC82 (RNA polymerase III subunit C3); RPB5 (Rpb5p); MVES_001136 (RPOL4c domain-containing protein); MVES_000987 (Uncharacterized protein); MVES_000142 (Uncharacterized protein)
RNA polymerase III complex: MVES_003641 (DNA-directed RNA polymerase III subunit); RPC25 (Rpc25p); RPC34 (Rpc34p); RPC82 (RNA polymerase III subunit C3); MVES_001136 (RPOL4c domain-containing protein); MVES_000987 (Uncharacterized protein); MVES_000142 (Uncharacterized protein)
RNA polymerase III complex: MVES_003357 (TFIIS-type domain-containing protein); RPC40 (Rpc40p); RET1 (DNA-directed RNA polymerase subunit beta); MVES_002587 (DNA-directed RNA polymerase subunit); RPB5 (Rpb5p)
RNA polymerase I complex: MVES_003713 (DNA-directed RNA polymerase subunit); RPA49 (Rpa49p); MVES_001495 (DNA-directed RNA polymerase subunit beta); MVES_000951 (Uncharacterized protein); RPB8 (DNA-directed RNA polymerases I, II, and III subunit RPABC3)
Mediator complex, and AMP-binding enzyme, C-terminal domain superfamily: MVES_003763 (Uncharacterized protein); RGR1 (Mediator of RNA polymerase II transcription subunit 14); MVES_003585 (NRPS-like protein); MVES_002770 (Uncharacterized protein); MED7 (Mediator of RNA polymerase II transcription subunit 7); MED10 (Mediator of RNA polymerase II transcription subunit 10); MED6 (Mediator of RNA polymerase II transcription subunit 6); MVES_002592 (Mediator of RNA polymerase II transcription subunit 13); SRB8 (Srb8p); MVES_002431 (Nonribosomal Peptide Synthase (NRPS)); SSN8 (Ssn8p); MED4 (Mediator of RNA polymerase II transcription subunit 4); MVES_001919 (AMP-binding domain-containing protein); MVES_001518 (Uncharacterized protein); MVES_001716 (Uncharacterized protein); MVES_001699 (Uncharacterized protein); MVES_001288 (Uncharacterized protein); MVES_001114 (Uncharacterized protein); MVES_000970 (Pex24p domain-containing protein); MVES_001339 (Uncharacterized protein); MVES_000956 (Uncharacterized protein); SSN3 (Ssn3p); MVES_000673 (Uncharacterized protein); MVES_000390 (UBIQUITIN_CONJUGAT_2 domain-containing protein); MVES_000294 (Uncharacterized protein); MVES_000295 (UDENN domain-containing protein); MED17 (Mediator of RNA polymerase II transcription subunit 17)
Mediator complex, and AMP-binding enzyme C-terminal domain: MVES_003763 (Uncharacterized protein); RGR1 (Mediator of RNA polymerase II transcription subunit 14); MVES_002770 (Uncharacterized protein); MED7 (Mediator of RNA polymerase II transcription subunit 7); MED10 (Mediator of RNA polymerase II transcription subunit 10); MED6 (Mediator of RNA polymerase II transcription subunit 6); MVES_002592 (Mediator of RNA polymerase II transcription subunit 13); SRB8 (Srb8p); SSN8 (Ssn8p); MED4 (Mediator of RNA polymerase II transcription subunit 4); MVES_001919 (AMP-binding domain-containing protein); MVES_001518 (Uncharacterized protein); MVES_001716 (Uncharacterized protein); MVES_001699 (Uncharacterized protein); MVES_001288 (Uncharacterized protein); MVES_000956 (Uncharacterized protein); SSN3 (Ssn3p); MVES_000673 (Uncharacterized protein); MVES_000390 (UBIQUITIN_CONJUGAT_2 domain-containing protein); MVES_000294 (Uncharacterized protein); MED17 (Mediator of RNA polymerase II transcription subunit 17)
Mediator complex: MVES_003763 (Uncharacterized protein); RGR1 (Mediator of RNA polymerase II transcription subunit 14); MED7 (Mediator of RNA polymerase II transcription subunit 7); MED10 (Mediator of RNA polymerase II transcription subunit 10); MED6 (Mediator of RNA polymerase II transcription subunit 6); MVES_002592 (Mediator of RNA polymerase II transcription subunit 13); SRB8 (Srb8p); SSN8 (Ssn8p); MED4 (Mediator of RNA polymerase II transcription subunit 4); MVES_001518 (Uncharacterized protein); MVES_001716 (Uncharacterized protein); MVES_001699 (Uncharacterized protein); MVES_001288 (Uncharacterized protein); MVES_000956 (Uncharacterized protein); SSN3 (Ssn3p); MED17 (Mediator of RNA polymerase II transcription subunit 17)
Mediator complex: MVES_003763 (Uncharacterized protein); RGR1 (Mediator of RNA polymerase II transcription subunit 14); MED7 (Mediator of RNA polymerase II transcription subunit 7); MED10 (Mediator of RNA polymerase II transcription subunit 10); MED6 (Mediator of RNA polymerase II transcription subunit 6); MVES_002592 (Mediator of RNA polymerase II transcription subunit 13); MED4 (Mediator of RNA polymerase II transcription subunit 4); MVES_001518 (Uncharacterized protein); MVES_001716 (Uncharacterized protein); MVES_001288 (Uncharacterized protein); MED17 (Mediator of RNA polymerase II transcription subunit 17)
Mediator complex: RGR1 (Mediator of RNA polymerase II transcription subunit 14); MED7 (Mediator of RNA polymerase II transcription subunit 7); MED10 (Mediator of RNA polymerase II transcription subunit 10); MED6 (Mediator of RNA polymerase II transcription subunit 6); MVES_001716 (Uncharacterized protein); MED17 (Mediator of RNA polymerase II transcription subunit 17)
Mixed, incl. Ubiquitin-protein transferase activity, and Processing and activation of SUMO: MVES_003778 (Uncharacterized protein); ULP1 (Ulp1p); MMS2 (Mms2p); MVES_003461 (Uncharacterized protein); MVES_003336 (UBIQUITIN_CONJUGAT_2 domain-containing protein); MVES_003235 (ThiF domain-containing protein); RDH54 (Rdh54p); UBC6 (Ubc6p); UBC4 (Ubc4p); MVES_003196 (Uncharacterized protein); MVES_003168 (UvrD-like helicase C-terminal domain-containing protein); MVES_003009 (Uncharacterized protein); MVES_003043 (UBIQUITIN_CONJUGAT_2 domain-containing protein); MVES_002354 (RING-type domain-containing protein); MVES_002589 (UBA_e1_C domain-containing protein); BRE1 (E3 ubiquitin protein ligase); MVES_002378 (Rad60-SLD domain-containing protein); RAD18 (Rad18p); RAD5 (Rad5p); UBA2 (Ubiquitin-activating enzyme E1-like); MVES_001512 (Uncharacterized protein); MVES_001751 (ULP_PROTEASE domain-containing protein); MVES_000923 (RING-type domain-containing protein); MVES_000872 (Uncharacterized protein); MVES_001073 (UBIQUITIN_CONJUGAT_2 domain-containing protein); CDC31 (Cdc31p); UBC13 (Ubc13p); MVES_001229 (Uncharacterized protein); MVES_000981 (Urb2 domain-containing protein); MVES_000966 (UBIQUITIN_CONJUGAT_2 domain-containing protein); MVES_000223 (PHD-type domain-containing protein); MVES_000308 (Uncharacterized protein); MVES_000303 (Uncharacterized protein); ATG7 (Atg7p); UBC2 (Ubc2p); MVES_000712 (Uncharacterized protein); RAD54 (RNA polymerase II transcription factor B subunit 2); MVES_000704 (UBIQUITIN_CONJUGAT_2 domain-containing protein); MVES_000087 (Uncharacterized protein)
